Pentose phosphate pathway in Pseudomonas knackmussii B13
Subsystem of KBase model GCF_000689415.1, a genome-scale metabolic model of Pseudomonas knackmussii B13. It holds 13 reactions and 16 genes.
The model file names no subsystems; reactions are grouped by the subsystem or pathway that their identifiers have in BiGG, VMH, KEGG or MetaCyc, so a group may be only a fragment of its pathway.

1. 2-deoxy-D-ribose-5-phosphate acetaldehyde-lyase (D-glyceraldehyde-3-phosphate-forming) (rxn00784_c0), EC 4.1.2.4
   deoxyribose-5-phosphate ⇌ Acetaldehyde + Glyceraldehyde3-phosphate  (cytosol)
   Genes: PKB_RS03985

2. 2-dehydro-3-deoxy-D-gluconate-6-phosphate D-glyceraldehyde-3-phosphate-lyase (rxn03884_c0), EC 4.1.2.-, 4.1.2.14
   2-Keto-3-deoxy-6-phosphogluconate ⇌ Pyruvate + Glyceraldehyde3-phosphate  (cytosol)
   Genes: PKB_RS19320

3. sedoheptulose-7-phosphate:D-glyceraldehyde-3-phosphate glyceronetransferase (rxn01333_c0), EC 2.2.1.2
   Glyceraldehyde3-phosphate + Sedoheptulose7-phosphate ⇌ D-fructose-6-phosphate + D-Erythrose4-phosphate  (cytosol)
   Genes: PKB_RS26910 and PKB_RS16905

4. Sedoheptulose-7-phosphate:D-glyceraldehyde-3-phosphate glycolaldehyde transferase (rxn01200_c0), EC 2.2.1.1
   Glyceraldehyde3-phosphate + Sedoheptulose7-phosphate ⇌ ribose-5-phosphate + D-Xylulose5-phosphate  (cytosol)
   Genes: PKB_RS26415

5. D-ribose-5-phosphate aldose-ketose-isomerase (rxn00777_c0), EC 5.3.1.6
   ribose-5-phosphate ⇌ D-Ribulose5-phosphate  (cytosol)
   Genes: PKB_RS27390

6. D-Ribulose-5-phosphate 3-epimerase (rxn01116_c0), EC 5.1.3.1
   D-Ribulose5-phosphate ⇌ D-Xylulose5-phosphate  (cytosol)
   Genes: PKB_RS02770

7. D-Xylulose 5-phosphate D-glyceraldehyde-3-phosphate-lyase (adding phosphate; acetyl-phosphate-forming) (rxn01187_c0), EC 4.1.2.22, 4.1.2.9
   Phosphate + D-Xylulose5-phosphate → H2O + Glyceraldehyde3-phosphate + Acetylphosphate  (cytosol)
   Genes: PKB_RS06530

8. ATP:D-ribose-5-phosphate diphosphotransferase (rxn00770_c0), EC 2.7.6.1
   ATP + ribose-5-phosphate ⇌ AMP + H+ + PRPP  (cytosol)
   Genes: PKB_RS04235

9. ATP:D-Gluconate 6-phosphotransferase (rxn01275_c0), EC 2.7.1.12
   ATP + GLCN ⇌ ADP + H+ + 6-Phospho-D-gluconate  (cytosol)
   Genes: PKB_RS24950

10. 6-Phospho-D-gluconate hydro-lyase(2-dehydro-3-deoxy-6-phospho-D-gluconate-forming) (rxn01477_c0), EC 4.2.1.12
   6-Phospho-D-gluconate → H2O + 2-Keto-3-deoxy-6-phosphogluconate  (cytosol)
   Genes: PKB_RS19395

11. 6-Phospho-D-gluconate:NADP+ 2-oxidoreductase (decarboxylating) (rxn01115_c0), EC 1.1.1.351, 1.1.1.44
   NADP + 6-Phospho-D-gluconate → NADPH + CO2 + D-Ribulose5-phosphate  (cytosol)
   Genes: PKB_RS26920

12. beta-D-Glucose-6-phosphate:NADP+ 1-oxoreductase (rxn01975_c0), EC 1.1.1.49
   NADP + beta-D-Glucose 6-phosphate ⇌ NADPH + H+ + 6-phospho-D-glucono-1-5-lactone  (cytosol)
   Genes: PKB_RS00810 and PKB_RS19330 and PKB_RS26900

13. 6-Phospho-D-glucono-1,5-lactone lactonohydrolase (rxn01476_c0), EC 3.1.1.31
   H2O + 6-phospho-D-glucono-1-5-lactone → H+ + 6-Phospho-D-gluconate  (cytosol)
   Genes: PKB_RS19325